Organism: Rattus norvegicus (translated from human by orthology)
Evidence: text mining, prediction, high-throughput screens or automatic expansion of pathway diagrams; not curated as such by hand

Text-mined or predicted regulation:
- A6JJR8 acts on [this gene product] [NetworKIN; PMID 17570479]
- Cdk2 acts on [this gene product] [NetworKIN; PMID 17570479]
- Cdk7 acts on [this gene product] [REACH; PMID 23027873]
- F7EW79 acts on [this gene product] [REACH; PMID 28481868]
- Myc (Myc proto-oncogene protein) induces transcription of [this gene product] [ExTRI; PMID 22904298, 23792448]
- Transcription factors without a cited paper, each regulates transcription of [this gene product]: A0A0A0MY02, A0A8I5ZY95, A0A8I6AKC1, A0A8I6AMA1, A6HRJ3, A6I0N3, Ascl1, Atf4, Atf7, Bach2, E2f5, Foxo1, Foxp2, Ikzf1, Irf9, Max, Maz, Mxi1, Mynn, Nr2f2, Nr2f6, Q6MG87, Runx2, Snai2, Srebf2, Thap1, Tp53, Tp63, Twist1, Zeb2, Zfp658, Zhx2, Znf24 [ReMap, DoRothEA confidence D]; A0A0G2K7Q3, Bcl6 [ARACNe-GTEx, ReMap, DoRothEA confidence C]; A0A8I5ZMQ8, Egr1, Hnf4a, Tfap2c [PAZAR, ReMap, DoRothEA confidence B]; A6KC47, Ets1, Foxa1, Mitf, Runx1 [PAZAR, DoRothEA confidence D]; A6KCI3, Creb1, Maf, Pgr [HOCOMOCO, ReMap, DoRothEA confidence C]; Cebpb, Myod1, Nr3c1 [HOCOMOCO, JASPAR, ReMap, DoRothEA confidence C]; Gata3 [JASPAR, PAZAR, DoRothEA confidence C]

Target: Brd4
Identifier: D3ZGX8